Amino acid metabolism > biosynthesis > aspartate family > aspartate-derived amino acids > isoleucine > valine/leucine/isoleucine aminotransferase
Ananas comosus, MapMan bin assignment (PLAZA 5.0)

Identifier: 4.1.2.2.8.6
Parent bin: Amino acid metabolism > biosynthesis > aspartate family > aspartate-derived amino acids > isoleucine

Genes assigned to this bin (3):
- LOC109707576 (branched-chain-amino-acid aminotransferase 3, chloroplastic-like)
- LOC109713954 (branched-chain-amino-acid aminotransferase 5, chloroplastic-like)
- LOC109720973 (branched-chain-amino-acid aminotransferase 3, chloroplastic-like)
